Ubiquinone and other terpenoid-quinone biosynthesis in unclassified Prevotella (metagenomic species pangenome msp_0599)
Subsystem of Gut microbiome atlas model msp_0599, a genome-scale metabolic model of unclassified Prevotella (metagenomic species pangenome msp_0599). It holds 19 reactions.
The model file names no subsystems; reactions are grouped by the subsystem or pathway that their identifiers have in BiGG, VMH, KEGG or MetaCyc, so a group may be only a fragment of its pathway.

1. L-Tyrosine:2-oxoglutarate aminotransferase (rxn00527), EC 2.6.1.1, 2.6.1.1, 2.6.1.9, 2.6.1.5, 2.6.1.57, 2.6.1.9
   2-Oxoglutarate + L-Tyrosine <=> L-Glutamate + p-hydroxyphenylpyruvate  (cytosol)

2. Chorismate hydroxymutase (rxn01258), EC 5.4.4.2, 5.4.99.6
   Chorismate <=> Isochorismate  (cytosol)

3. 2-succinyl-5-enolpyruvyl-6-hydroxy-3-cyclohexene-1-carboxylate (rxn11702), EC 2.2.1.9
   2-Oxoglutarate + H+ + Isochorismate => CO2 + 2-Succinyl-5-enolpyruvyl-6-hydroxy-3-cyclohexene-1-carboxylate  (cytosol)

4. O-succinylbenzoate-CoA synthase (rxn02832), EC 4.2.1.-, 4.2.1.113
   SHCHC => H2O + Succinylbenzoate  (cytosol)

5. O-Succinylbenzoate:CoA ligase (AMP-forming) (rxn02831), EC 6.2.1.26
   ATP + CoA + H+ + Succinylbenzoate => PPi + AMP + Succinylbenzoyl-CoA  (cytosol)

6. rxn05024, EC 4.1.3.36
   H+ + Succinylbenzoyl-CoA => H2O + 1,4-Dihydroxy-2-naphthoyl-CoA  (cytosol)

7. rxn05023, EC 3.1.2.-
   H2O + 1,4-Dihydroxy-2-naphthoyl-CoA => CoA + H+ + 1-4-Dihydroxy-2-naphthoate  (cytosol)

8. rxn04673, EC 2.5.1.-
   1-4-Dihydroxy-2-naphthoate + Phytyl diphosphate => CO2 + PPi + H+ + Demethylphylloquinone  (cytosol)

9. rxn04674, EC 2.1.1.-
   S-Adenosyl-L-methionine + Demethylphylloquinone => S-Adenosyl-homocysteine + H+ + Vitamin K1  (cytosol)

10. S-adenosyl-L-methionine:2-nonaprenyl-3-methyl-5-hydroxy-6-methoxy- (rxn05003), EC 2.1.1.64
   S-Adenosyl-L-methionine + 3-Demethylubiquinone-9 <=> S-Adenosyl-homocysteine + Ubiquinone-9  (cytosol)

11. 3-demethylubiquinone-9 3-o-methyltransferase (rxn11946), EC 2.1.1.64
   S-Adenosyl-L-methionine + 2-Octaprenyl-3-methyl-5-hydroxy-6-methoxy-1,4-benzoquinone <=> S-Adenosyl-homocysteine + Ubiquinone-8  (cytosol)

12. 2-hexaprenyl-3-methyl-5-hydroxy-6-methoxy-1,4-benzoquinone methyltransferase, mitochondrial (rxn13186), EC 2.1.1.114
   S-Adenosyl-L-methionine + 2-Hexaprenyl-3-methyl-5-hydroxy-6-methoxy-1,4-benzoquinone <=> S-Adenosyl-homocysteine + H+ + Ubiquinone-6  (cytosol)

13. S-adenosyl-L-methionine:3-polyprenylcatechol 1-O-methyltransferase (rxn14029), EC 2.1.1.-
   S-Adenosyl-L-methionine + 3-Polyprenylcatechol <=> S-Adenosyl-homocysteine + 2-Polyprenyl-6-methoxyphenol  (cytosol)

14. S-adenosyl-L-methionine:3-Polyprenyl-4,5-dihydroxylate5-O-methyltransferase (rxn14042), EC 2.1.1.114
   S-Adenosyl-L-methionine + 3-Polyprenyl-4,5-dihydroxybenzoate <=> S-Adenosyl-homocysteine + 3-Polyprenyl-4-hydroxy-5-methoxybenzoate  (cytosol)

15. S-adenosyl-L-methionine:3-hexaprenyl-4,5-dihydroxylate (rxn03224), EC 2.1.1.114
   S-Adenosyl-L-methionine + 3-Hexaprenyl-4,5-dihydroxybenzoate => S-Adenosyl-homocysteine + H+ + 3-Hexaprenyl-4-hydroxy-5-methoxybenzoate  (cytosol)

16. 2-octaprenyl-6-hydroxyphenol methylase (rxn03395), EC 2.1.1.64
   S-Adenosyl-L-methionine + 2-Octaprenyl-6-hydroxyphenol => S-Adenosyl-homocysteine + H+ + 2-Octaprenyl-6-methoxyphenol  (cytosol)

17. rxn03397, EC 2.1.1.-
   S-Adenosyl-L-methionine + 2-Octaprenyl-6-methoxy-1,4-benzoquinone => S-Adenosyl-homocysteine + H+ + 2-Octaprenyl-3-methyl-6-methoxy-1,4-benzoquinone  (cytosol)

18. Hydroxybenzoate octaprenyltransferase (rxn03893), EC 2.5.1.-
   4-Hydroxybenzoate + Farnesylfarnesylgeraniol => PPi + 3-Octaprenyl-4-hydroxybenzoate  (cytosol)

19. s-adenosylmethione:2-demethylmenaquinol methyltransferase (rxn06831), EC 2.1.1.-
   S-Adenosyl-L-methionine + H+ + 2dmmq7 => S-Adenosyl-homocysteine + mql7  (cytosol)